AGORA2 Peptostreptococcus anaerobius 653 L: Drug metabolism
Organism: Peptostreptococcus anaerobius 653 L
4 reactions and 2 genes.
Reactions are grouped by the subsystem they have in other AGORA2 strains.

1. Dihydrouracil Dehydrogenase (NADP) (5,6-dihydro-fluorouracil)
   5,6-Dihydro-5-fluorouracil + NADP+ ⇌ 5-Fluorouracil + H+ + NADPH  (cytoplasm)
   Genes: 596329.3.1123_36.peg

2. Chloramphenicol Microbiota nitroreduction
   Chloramphenicol + H+ + NADPH ⇌ H2O + NADP+ + Nitrosochloramphenicol  (cytoplasm)
   Genes: 596329.3.1006.peg

3. Clonazepam Microbiota nitroreduction
   Clonazepam + 3 H+ + 3 NADPH ⇌ 7-Aminoclonazepam + 2 H2O + 3 NADP+  (cytoplasm)
   Genes: 596329.3.1006.peg

4. Nitrazepam Microbiota nitroreduction
   3 H+ + 3 NADPH + Nitrazepam, Benzalin, Neozepam ⇌ 7-Amino Nitrozepam + 2 H2O + 3 NADP+  (cytoplasm)
   Genes: 596329.3.1006.peg

Genes: 596329.3.1123_36.peg, 596329.3.1006.peg